L-leucine biosynthesis in Pelobium manganitolerans

Class: Amino-acid biosynthesis. Proteins placed by automatic annotation (unreviewed entries).

Sub-pathway: L-leucine from 3-methyl-2-oxobutanoate
Step 1 of 4: 2-isopropylmalate synthase (EC 2.3.3.13). Genes: leuA (BCY91_14765, A0A419S9Q9)
  3-methyl-2-oxobutanoate + acetyl-CoA + H2O = (2S)-2-isopropylmalate + CoA + H(+) [RHEA:21524]
Step 2 of 4: 3-isopropylmalate dehydratase (EC 4.2.1.33). Genes: BCY91_14775 (A0A419S9A8), leuC (BCY91_14770, A0A419SA74)
  (2R,3S)-3-isopropylmalate = (2S)-2-isopropylmalate [RHEA:32287]
Step 3 of 4: 3-isopropylmalate dehydrogenase (EC 1.1.1.85). Genes: leuB (BCY91_14785, A0A419S9U5)
  (2R,3S)-3-isopropylmalate + NAD(+) = 4-methyl-2-oxopentanoate + CO2 + NADH [RHEA:32271]
Step 4 of 4: branched-chain-amino-acid transaminase (EC 2.6.1.42). Genes: BCY91_00745 (A0A419SC12)
  L-valine + 2-oxoglutarate = 3-methyl-2-oxobutanoate + L-glutamate [RHEA:24813]
  L-leucine + 2-oxoglutarate = 4-methyl-2-oxopentanoate + L-glutamate [RHEA:18321]
  L-isoleucine + 2-oxoglutarate = (S)-3-methyl-2-oxopentanoate + L-glutamate [RHEA:24801]
